Organism: Zostera marina
Source: MapMan bin assignment (PLAZA 5.0)

EXO9 core (10):
Zosma01g04300, Zosma01g09460, Zosma02g04850, Zosma02g15930, Zosma03g02400, Zosma03g22620, Zosma03g31760, Zosma04g25930, Zosma05g13430, Zosma06g02620

Associated co-factor activities (16):
Zosma01g39750, Zosma02g02530, Zosma02g16580, Zosma03g00640, Zosma03g03640, Zosma03g06890, Zosma03g17850, Zosma03g19170, Zosma04g05360, Zosma04g23230, Zosma05g01300, Zosma05g30340, Zosma06g12430, Zosma06g12530, Zosma06g29070, Zosma06g29660

MapMan bin: RNA processing > RNA surveillance > exosome complex
Identifier: 16.4.1
Parent bin: RNA processing > RNA surveillance
Child terms with annotated genes: RNA processing > RNA surveillance > exosome complex > EXO9 core complex (10); RNA processing > RNA surveillance > exosome complex > associated co-factor activities (16)
